RNA polymerase in Bordetella petrii DSM 12804

Genome GCF_000067205.1 (Betaproteobacteria); 8 of 16 orthologous groups present.

- RpoA, DNA-directed RNA polymerase, alpha subunit/40 kD subunit (COG0202): BPET_RS24915 (WP_012251746.1, 328 aa)
- RpoB, DNA-directed RNA polymerase, beta subunit/140 kD subunit (COG0085): BPET_RS25110 (WP_012251782.1, 1370 aa)
- RpoC, DNA-directed RNA polymerase, beta' subunit/160 kD subunit (COG0086): BPET_RS25105 (WP_012251781.1, 1412 aa)
- RpoD, DNA-directed RNA polymerase, sigma subunit (sigma70/sigma32) (COG0568): BPET_RS00795 (WP_012247187.1, 295 aa), BPET_RS10325 (WP_041862848.1, 755 aa), BPET_RS26235 (WP_081483038.1, 712 aa)
- RpoE, DNA-directed RNA polymerase specialized sigma subunit, sigma24 family (COG1595): BPET_RS03400 (WP_012247696.1, 234 aa), BPET_RS08940 (WP_041862822.1, 199 aa), BPET_RS16025 (WP_231852602.1, 210 aa), BPET_RS18770 (WP_012250595.1, 171 aa), BPET_RS19745 (WP_050978268.1, 260 aa), BPET_RS22615 (WP_050978284.1, 186 aa), BPET_RS24790 (WP_012251722.1, 190 aa)
- RpoN, DNA-directed RNA polymerase specialized sigma subunit, sigma54 homolog (COG1508): BPET_RS00425 (WP_012247113.1, 479 aa), BPET_RS11885 (WP_231852685.1, 476 aa)
- RpoZ, DNA-directed RNA polymerase, subunit K/omega (COG1758): BPET_RS11385 (WP_012249158.1, 67 aa)
- FliA, DNA-directed RNA polymerase specialized sigma subunit (COG1191): BPET_RS10635 (WP_012249010.1, 246 aa)
Not found in this genome: RpoE (COG3343), RpoEps (COG5503), RpoF (COG1460), RPB5 (COG2012), RPB7 (COG1095), RPB9 (COG1594), RPB11 (COG1761), RPC10 (COG1996)
